Ubiquinone and other terpenoid-quinone biosynthesis in Alistipes onderdonkii ERR1022348
Subsystem of AGORA2 Alistipes onderdonkii ERR1022348, a genome-scale metabolic model of Alistipes onderdonkii ERR1022348, version 2.01. It holds 13 reactions.

1. Chorismate pyruvate lyase (CHRPL), EC 4.1.3.40
   chorismate → 4-hydroxybenzoate + Pyruvate  (cytosol)

2. Hydroxybenzoate octaprenyltransferase (HBZOPT), EC 2.5.1.39
   4-hydroxybenzoate + all-trans-Octaprenyl diphosphate → 3-Octaprenyl-4-hydroxybenzoate + Diphosphate  (cytosol)

3. Octaprenyl-hydroxybenzoate decarboxylase (OPHBDC), EC 4.1.1.-
   3-Octaprenyl-4-hydroxybenzoate + H+ → 2-Octaprenylphenol + CO2  (cytosol)

4. 2-Octaprenylphenol hydroxylase (anaerobic) (OPHHX3)
   2-Octaprenylphenol + 2 ATP + 3 H2O + NAD+ → 2-Octaprenyl-6-hydroxyphenol + 2 ADP + 3 H+ + NADH + 2 phosphate  (cytosol)

5. 2-octaprenyl-6-hydroxyphenol methylase (OHPHM), EC 2.1.1.222, 2.1.1.64
   2-Octaprenyl-6-hydroxyphenol + S-Adenosyl-L-methionine → 2-Octaprenyl-6-methoxyphenol + S-Adenosyl-L-homocysteine + H+  (cytosol)

6. 2-octaprenyl-6-methoxyphenol hydroxylase (anaerobic) (OMPHHX3), EC 1.14.13.-
   2-Octaprenyl-6-methoxyphenol + 2 ATP + 3 H2O + NAD+ → 2-Octaprenyl-6-methoxy-1,4-benzoquinol + 2 ADP + 3 H+ + NADH + 2 phosphate  (cytosol)

7. 2-Octaprenyl-6-methoxy-benzoquinol methylase (OMBZLM), EC 2.1.1.201
   2-Octaprenyl-6-methoxy-1,4-benzoquinol + S-Adenosyl-L-methionine → 2-Octaprenyl-3-methyl-6-methoxy- 1,4-benzoquinol + S-Adenosyl-L-homocysteine + H+  (cytosol)

8. 2-Octaprenyl-3-methyl-6-methoxy-1,4-benzoquinol hydroxylase (anaerobic) (OMMBLHX3), EC 1.14.13.-
   2-Octaprenyl-3-methyl-6-methoxy- 1,4-benzoquinol + 2 ATP + 3 H2O + NAD+ → 2-Octaprenyl-3-methyl-5-hydroxy-6-methoxy-1,4-benzoquinol + 2 ADP + 3 H+ + NADH + 2 phosphate  (cytosol)

9. 3-Dimethylubiquinonol 3-methyltransferase (DMQMT), EC 2.1.1.64
   2-Octaprenyl-3-methyl-5-hydroxy-6-methoxy-1,4-benzoquinol + S-Adenosyl-L-methionine → S-Adenosyl-L-homocysteine + H+ + Ubiquinol-8  (cytosol)

10. S-adenosylmethione:2-demthylmenaquinone methyltransferase (menaquinone 7), reversed (AMMQT7rev), EC 2.1.1.163
   S-Adenosyl-L-homocysteine + H+ + Menaquinone 7 → 2-Demethylmenaquinone 7 + S-Adenosyl-L-methionine  (cytosol)

11. 1,4-dihydroxy-2-naphthoate polyprenyltransferase (DHNAOT7), EC 2.5.1.74
   2-Demethylmenaquinone 7 + CO2 + NADH + Diphosphate → 1,4-Dihydroxy-2-naphthoate + all-trans-Heptaprenyl diphosphate + NAD+  (cytosol)

12. 1,4-dihydroxy-2-naphthoate octaprenyltransferase (DHNAOT4), EC 2.5.1.74
   1,4-Dihydroxy-2-naphthoate + H+ + all-trans-Octaprenyl diphosphate → 2-Demethylmenaquinol 8 + CO2 + Diphosphate  (cytosol)

13. S-adenosylmethione:2-demthylmenaquinole methyltransferase (menaquinone 8) (AMMQLT8), EC 2.1.1.163
   2-Demethylmenaquinol 8 + S-Adenosyl-L-methionine → S-Adenosyl-L-homocysteine + H+ + Menaquinol 8  (cytosol)